A KEGG organism pathway
Organism: Macrotis lagotis (bilby) (Eukaryotes > Animals > Mammals > other Metatheria)
Genes are placed on KEGG's reference pathway by orthology. The organism may not use every step.
Only part of this genome's gene assignments is listed here.

Interactions and regulation (reference wiring, genes placed by orthology):
- Key: -> activation, -| inhibition, => induced expression, =| repressed expression, --- binding, -+- dissociation, ..> indirect effect, -/- lost interaction, ... state change.
- Methanearsonous acid -| SDHA group (SDHA, SDHB, SDHC, SDHD); COX4I1 group (COX4I1, COX4I2, COX5A, COX5B, COX6A1, COX6B2, COX6C, COX7B, 141489990 [COX6B], 141493437 [COX6C], 141505279 [COX7A], 141490189 [COX7B], 141504789 [COX7C])
- Dimethylarsinous acid -| SDHA group
- Cadmium -| UQCRFS1 group (UQCRFS1, CYC1, UQCRC1, UQCRC2, UQCRH, UQCR10, UQCR11)
- Lead -| CAT
- 2,2',4,4'-Tetrabromodiphenyl ether => the complex of NOX4 + CYBA (indirect effect)
- the complex of NOX4 + CYBA -> Superoxide
- 4-(N-Nitrosomethylamino)-1-(3-pyridyl)-1-butanone => the complex of CYBA + NCF1 + NCF2 + NOX1 (indirect effect)
- the complex of CYBA + NCF1 + NCF2 + NOX1 -> Superoxide
- EGF -> EGFR
- EGFR -> GRB2; PIK3R1 group (PIK3R1, PIK3R2, PIK3R3, PIK3CA, PIK3CB, PIK3CD)
- GRB2 -> SOS1/SOS2
- SOS1/SOS2 -> HRAS/KRAS/NRAS
- HRAS/KRAS/NRAS -> BRAF/RAF1/ARAF; MAPK11 group (MAPK11, MAPK12, MAPK13, MAPK14)
- BRAF/RAF1/ARAF -> MAP2K1/MAP2K2/141522752 [MAP2K1] (phosphorylation)
- MAP2K1/MAP2K2/141522752 [MAP2K1] -> MAPK3/MAPK1 (phosphorylation)
- MAPK3/MAPK1 -> JUN/FOS
- MAPK11 group -> JUN/FOS
- PIK3R1 group -> RAC1
- PIK3R1 group -> Phosphatidylinositol-3,4,5-trisphosphate
- RAC1 -> the complex of CYBA + NCF1 + NCF2 + NOX1
- Phosphatidylinositol-3,4,5-trisphosphate -| PTEN (dephosphorylation)
- Phosphatidylinositol-3,4,5-trisphosphate -> AKT1/AKT2/AKT3; PDPK1
- AKT1/AKT2/AKT3 -| FOXO3; BAD (phosphorylation)
- PDPK1 -> AKT1/AKT2/AKT3 (phosphorylation)
- HGF -> MET
- MET -> PIK3R1 group; GRB2
- Benzo[a]pyrene => the complex of CYBA + NCF1 + NCF2 + NOX1 (indirect effect)
- Reactive oxygen species -| PTEN; PTPN1; PTPRJ/PTPN11/141515978 [PTPN11]; KEAP1
- Reactive oxygen species -> MAP3K5; CHUK/IKBKB/IKBKG; PLD1/PLD2; MAP3K14; HIF1A
- MAP3K5 -> MAP2K4/MAP2K7; MAPK11 group
- MAP2K4/MAP2K7 -> MAPK9/MAPK10/MAPK8 (phosphorylation)
- MAPK9/MAPK10/MAPK8 -> JUN/FOS
- PTPN1 -| MET (dephosphorylation)
- PTPRJ/PTPN11/141515978 [PTPN11] -| SRC; PTK2
- SRC -> ABL1/ABL2
- SRC -> PRKCD (phosphorylation)
- PRKCD -> PRKD3/PRKD2/PRKD1 (phosphorylation)
- PRKD3/PRKD2/PRKD1 -> CHUK/IKBKB/IKBKG
- CHUK/IKBKB/IKBKG phosphorylates NFKBIA
- ABL1/ABL2 -> PRKD3/PRKD2/PRKD1 (phosphorylation)
- MAP3K14 -> RELA/NFKB1
- PLD1/PLD2 -> PRKD3/PRKD2/PRKD1
- KEAP1 -| NFE2L2
- NFE2L2 => NQO1; HMOX1; AKR1A1

Genes:
- AKR1A1 (141512542): alcohol dehydrogenase (NADP+) [K00002; EC 1.1.1.2]
- 141506869: carbonyl reductase 1 [K00079; EC 1.1.1.184, 1.1.1.189, 1.1.1.197]
- SDHA (141501931): succinate dehydrogenase (ubiquinone) flavoprotein subunit [K00234; EC 1.3.5.1]
- SDHB (141509080): succinate dehydrogenase (ubiquinone) iron-sulfur subunit [K00235; EC 1.3.5.1]
- SDHC (141488241): succinate dehydrogenase (ubiquinone) cytochrome b560 subunit [K00236]
- SDHD (141508247): succinate dehydrogenase (ubiquinone) membrane anchor subunit [K00237]
- NQO1 (141497598): NAD(P)H dehydrogenase (quinone) [K00355; EC 1.6.5.2]
- UQCRFS1 (141505532): ubiquinol-cytochrome c reductase iron-sulfur subunit [K00411; EC 7.1.1.8]
- CYC1 (141500151): ubiquinol-cytochrome c reductase cytochrome c1 subunit [K00413]
- UQCRC1 (141495944): ubiquinol-cytochrome c reductase core subunit 1 [K00414]
- UQCRC2 (141502161): ubiquinol-cytochrome c reductase core subunit 2 [K00415]
- UQCRH (141512529): ubiquinol-cytochrome c reductase subunit 6 [K00416]
- UQCR10 (141501889): ubiquinol-cytochrome c reductase subunit 9 [K00419]
- UQCR11 (141501039): ubiquinol-cytochrome c reductase subunit 10 [K00420]
- HMOX1 (141515332): heme oxygenase 1 [K00510; EC 1.14.14.18]
- PIK3CA (141490744): phosphatidylinositol-4,5-bisphosphate 3-kinase catalytic subunit alpha/beta/delta [K00922; EC 2.7.1.153]
- PIK3CB (141507321): phosphatidylinositol-4,5-bisphosphate 3-kinase catalytic subunit alpha/beta/delta [K00922; EC 2.7.1.153]
- PIK3CD (141509177): phosphatidylinositol-4,5-bisphosphate 3-kinase catalytic subunit alpha/beta/delta [K00922; EC 2.7.1.153]
- PTEN (141520605): phosphatidylinositol-3,4,5-trisphosphate 3-phosphatase and dual-specificity protein phosphatase PTEN [K01110; EC 3.1.3.16, 3.1.3.48, 3.1.3.67]
- PLD1 (141490723): phospholipase D1/2 [K01115; EC 3.1.4.4]
- PLD2 (141514517): phospholipase D1/2 [K01115; EC 3.1.4.4]
- EPHX1 (141513201): microsomal epoxide hydrolase [K01253; EC 3.3.2.9]
- 141488389: F-type H+-transporting ATPase subunit b [K02127]
- ATP5PB (141488393): F-type H+-transporting ATPase subunit b [K02127]
- ATP5MC3 (141507729): F-type H+-transporting ATPase subunit c [K02128]
- ATP5MC1 (141513904): F-type H+-transporting ATPase subunit c [K02128]
- ATP5MC2 (141514732): F-type H+-transporting ATPase subunit c [K02128]
- 141515299: F-type H+-transporting ATPase subunit c [K02128]
- ATP5PF (141506822): F-type H+-transporting ATPase subunit 6 [K02131]
- ATP5F1A (141497311): F-type H+-transporting ATPase subunit alpha [K02132]
- ATP5F1B (141515080): F-type H+-transporting ATPase subunit beta [K02133; EC 7.1.2.2]
- ATP5F1D (141500940): F-type H+-transporting ATPase subunit delta [K02134]
- 141490188: F-type H+-transporting ATPase subunit epsilon [K02135]
- ATP5F1E (141504950): F-type H+-transporting ATPase subunit epsilon [K02135]
- ATP5F1C (141493190): F-type H+-transporting ATPase subunit gamma [K02136]
- ATP5PO (141506881): F-type H+-transporting ATPase subunit O [K02137]
- 141511409: F-type H+-transporting ATPase subunit O [K02137]
- ATP5PD (141514110): F-type H+-transporting ATPase subunit d [K02138]
- BAD (141518845): Bcl-2-antagonist of cell death [K02158]
- COX4I1 (141498608): cytochrome c oxidase subunit 4 [K02263]
- COX4I2 (141505732): cytochrome c oxidase subunit 4 [K02263]
- COX5A (141520846): cytochrome c oxidase subunit 5a [K02264]
- COX5B (141504779): cytochrome c oxidase subunit 5b [K02265]
- COX6A1 (141501739): cytochrome c oxidase subunit 6a [K02266]
- 141489990: cytochrome c oxidase subunit 6B1-like [K02267]
- COX6B2 (141510060): cytochrome c oxidase subunit 6B2 [K02267]
- 141493437: cytochrome c oxidase subunit 6c [K02268]
- COX6C (141497773): cytochrome c oxidase subunit 6c [K02268]
- 141505279: cytochrome c oxidase subunit 7A2, mitochondrial-like [K02270]
- 141490189: cytochrome c oxidase subunit 7b [K02271]
- COX7B (141497844): cytochrome c oxidase subunit 7b [K02271]
- 141504789: cytochrome c oxidase subunit 7c [K02272]
- NFKB1 (141517302): nuclear factor NF-kappa-B p105 subunit [K02580]
- PIK3R1 (141498262): phosphoinositide-3-kinase regulatory subunit alpha/beta/delta [K02649]
- PIK3R2 (141501125): phosphoinositide-3-kinase regulatory subunit alpha/beta/delta [K02649]
- PIK3R3 (141512534): phosphoinositide-3-kinase regulatory subunit alpha/beta/delta [K02649]
- HRAS (141518566): GTPase HRas [K02833]
- SOS1 (141500800): son of sevenless [K03099]
- SOS2 (141506565): son of sevenless [K03099]
- CAT (141518449): catalase [K03781; EC 1.11.1.6]
- NDUFS1 (141491027): NADH dehydrogenase (ubiquinone) Fe-S protein 1 [K03934; EC 7.1.1.2]
- NDUFS2 (141488233): NADH dehydrogenase (ubiquinone) Fe-S protein 2 [K03935; EC 7.1.1.2]
- NDUFS3 (141518529): NADH dehydrogenase (ubiquinone) Fe-S protein 3 [K03936; EC 7.1.1.2]
- NDUFS4 (141500739): NADH dehydrogenase (ubiquinone) Fe-S protein 4 [K03937]
- NDUFS5 (141508737): NADH dehydrogenase (ubiquinone) Fe-S protein 5 [K03938]
- NDUFS6 (141502999): NADH dehydrogenase (ubiquinone) Fe-S protein 6 [K03939]
- NDUFS7 (141500958): NADH dehydrogenase (ubiquinone) Fe-S protein 7 [K03940; EC 7.1.1.2]
- NDUFS8 (141518673): NADH dehydrogenase (ubiquinone) Fe-S protein 8 [K03941; EC 7.1.1.2]
- NDUFV1 (141516617): NADH dehydrogenase (ubiquinone) flavoprotein 1 [K03942; EC 7.1.1.2]
- NDUFV2 (141498434): NADH dehydrogenase (ubiquinone) flavoprotein 2 [K03943; EC 7.1.1.2]
- NDUFV3 (141506807): NADH dehydrogenase (ubiquinone) flavoprotein 3 [K03944]
- NDUFA1 (141498250): NADH dehydrogenase (ubiquinone) 1 alpha subcomplex subunit 1 [K03945]
- NDUFA2 (141506259): NADH dehydrogenase (ubiquinone) 1 alpha subcomplex subunit 2 [K03946]
- 141506892: NADH dehydrogenase (ubiquinone) 1 alpha subcomplex subunit 3 [K03947]
- NDUFA3 (141509948): NADH dehydrogenase (ubiquinone) 1 alpha subcomplex subunit 3 [K03947]
- COXFA4 (141494315): NADH dehydrogenase (ubiquinone) 1 alpha subcomplex subunit 4 [K03948]
- COXFA4L2 (141515057): NADH dehydrogenase (ubiquinone) 1 alpha subcomplex subunit 4 [K03948]
- 141521325: NADH dehydrogenase (ubiquinone) 1 alpha subcomplex subunit 4 [K03948]
- NDUFA5 (141492999): NADH dehydrogenase (ubiquinone) 1 alpha subcomplex subunit 5 [K03949]
- 141511124: NADH dehydrogenase (ubiquinone) 1 alpha subcomplex subunit 5 [K03949]
- NDUFA6 (141515472): NADH dehydrogenase (ubiquinone) 1 alpha subcomplex subunit 6 [K03950]
- NDUFA7 (141501226): NADH dehydrogenase (ubiquinone) 1 alpha subcomplex subunit 7 [K03951]
- NDUFA8 (141505648): NADH dehydrogenase (ubiquinone) 1 alpha subcomplex subunit 8 [K03952]
- NDUFA9 (141493371): NADH dehydrogenase (ubiquinone) 1 alpha subcomplex subunit 9 [K03953]
- NDUFA10 (141489136): NADH dehydrogenase (ubiquinone) 1 alpha subcomplex subunit 10 [K03954]
- NDUFAB1 (141495477): NADH dehydrogenase (ubiquinone) 1 alpha/beta subcomplex 1, acyl-carrier protein [K03955]
- NDUFA11 (141500556): NADH dehydrogenase (ubiquinone) 1 alpha subcomplex subunit 11 [K03956]
- NDUFB2 (141492859): NADH dehydrogenase (ubiquinone) 1 beta subcomplex subunit 2 [K03958]
- NDUFB3 (141491081): NADH dehydrogenase (ubiquinone) 1 beta subcomplex subunit 3 [K03959]
- NDUFB4 (141507180): NADH dehydrogenase (ubiquinone) 1 beta subcomplex subunit 4 [K03960]
- NDUFB5 (141490753): NADH dehydrogenase (ubiquinone) 1 beta subcomplex subunit 5 [K03961]
- NDUFB7 (141500461): NADH dehydrogenase (ubiquinone) 1 beta subcomplex subunit 7 [K03963]
- NDUFB8 (141521392): NADH dehydrogenase (ubiquinone) 1 beta subcomplex subunit 8 [K03964]
- NDUFB9 (141498465): NADH dehydrogenase (ubiquinone) 1 beta subcomplex subunit 9 [K03965]
- NDUFB10 (141495641): NADH dehydrogenase (ubiquinone) 1 beta subcomplex subunit 10 [K03966]
- NDUFC2 (141508392): NADH dehydrogenase (ubiquinone) 1 subunit C2 [K03968]
- EGF (141517562): epidermal growth factor [K04357]
- EGFR (141496130): epidermal growth factor receptor [K04361; EC 2.7.10.1]
- GRB2 (141514095): growth factor receptor-bound protein 2 [K04364]
- BRAF (141492855): B-Raf proto-oncogene serine/threonine-protein kinase [K04365; EC 2.7.11.1]
- RAF1 (141496234): RAF proto-oncogene serine/threonine-protein kinase [K04366; EC 2.7.11.1]
- MAP2K1 (141521659): mitogen-activated protein kinase kinase 1 [K04368; EC 2.7.12.2]
- 141522752: mitogen-activated protein kinase kinase 1 [K04368; EC 2.7.12.2]
- MAP2K2 (141500645): mitogen-activated protein kinase kinase 2 [K04369; EC 2.7.12.2]
- MAPK3 (141495705): mitogen-activated protein kinase 1/3 [K04371; EC 2.7.11.24]
- MAPK1 (141502056): mitogen-activated protein kinase 1/3 [K04371; EC 2.7.11.24]
- FOS (141522331): proto-oncogene protein c-fos [K04379]
- RAC1 (141498518): Ras-related C3 botulinum toxin substrate 1 [K04392]
- MAP3K5 (141488006): mitogen-activated protein kinase kinase kinase 5 [K04426; EC 2.7.11.25]
- MAP2K4 (141514360): mitogen-activated protein kinase kinase 4 [K04430; EC 2.7.12.2]
- MAP2K7 (141501256): mitogen-activated protein kinase kinase 7 [K04431; EC 2.7.12.2]
- MAPK9 (141505911): mitogen-activated protein kinase 8/9/10 (c-Jun N-terminal kinase) [K04440; EC 2.7.11.24]
- MAPK10 (141517534): mitogen-activated protein kinase 8/9/10 (c-Jun N-terminal kinase) [K04440; EC 2.7.11.24]
- MAPK8 (141521017): mitogen-activated protein kinase 8/9/10 (c-Jun N-terminal kinase) [K04440; EC 2.7.11.24]
- MAPK11 (141515526): p38 MAP kinase [K04441; EC 2.7.11.24]
- MAPK12 (141515527): p38 MAP kinase [K04441; EC 2.7.11.24]
- MAPK13 (141523336): p38 MAP kinase [K04441; EC 2.7.11.24]
- MAPK14 (141523339): p38 MAP kinase [K04441; EC 2.7.11.24]
- JUN (141512408): transcription factor AP-1 [K04448]
- AKT1 (141506437): RAC serine/threonine-protein kinase [K04456; EC 2.7.11.1]
- AKT2 (141509479): RAC serine/threonine-protein kinase [K04456; EC 2.7.11.1]
- AKT3 (141513246): RAC serine/threonine-protein kinase [K04456; EC 2.7.11.1]
- MAP3K14 (141513988): mitogen-activated protein kinase kinase kinase 14 [K04466; EC 2.7.11.25]
- CHUK (141520783): inhibitor of nuclear factor kappa-B kinase subunit alpha [K04467; EC 2.7.11.10]
- SOD2 (141488139): superoxide dismutase, Fe-Mn family [K04564; EC 1.15.1.1]
- NFKBIA (141506536): NF-kappa-B inhibitor alpha [K04734]
- RELA (141518767): transcription factor p65 [K04735]
- MET (141493028): proto-oncogene tyrosine-protein kinase Met [K05099; EC 2.7.10.1]
- HGF (141493126): hepatocyte growth factor [K05460]
- NFE2L2 (141507711): nuclear factor erythroid 2-related factor 2 [K05638]
- PTPN1 (141504878): tyrosine-protein phosphatase non-receptor type 1 [K05696; EC 3.1.3.48]
- PTPRJ (141518537): receptor-type tyrosine-protein phosphatase eta [K05698; EC 3.1.3.48]
- SRC (141505773): tyrosine-protein kinase Src [K05704; EC 2.7.10.2]
- PTK2 (141499941): focal adhesion kinase 1 [K05725; EC 2.7.10.2]
- VDAC1 (141506629): voltage-dependent anion channel protein 1 [K05862]
- 141514021: voltage-dependent anion channel protein 1 [K05862]
- 141495070: solute carrier family 25 (mitochondrial adenine nucleotide translocator), member 4/5/6/31 [K05863]
- 141495511: solute carrier family 25 (mitochondrial adenine nucleotide translocator), member 4/5/6/31 [K05863]
- SLC25A6 (141506683): solute carrier family 25 (mitochondrial adenine nucleotide translocator), member 4/5/6/31 [K05863]
- SLC25A31 (141517403): solute carrier family 25 (mitochondrial adenine nucleotide translocator), member 4/5/6/31 [K05863]
- SLC25A4 (141517631): solute carrier family 25 (mitochondrial adenine nucleotide translocator), member 4/5/6/31 [K05863]
- 141519086: solute carrier family 25 (mitochondrial adenine nucleotide translocator), member 4/5/6/31 [K05863]
- PRKCD (141496090): novel protein kinase C delta type [K06068; EC 2.7.11.13]
- PRKD3 (141500591): protein kinase D [K06070; EC 2.7.11.13]
- PRKD2 (141509567): protein kinase D [K06070; EC 2.7.11.13]
- PRKD1 (141522197): protein kinase D [K06070; EC 2.7.11.13]
- PDPK1 (141495533): 3-phosphoinositide dependent protein kinase-1 [K06276; EC 2.7.11.1]
- ABL1 (141505244): abelson tyrosine-protein kinase 1 [K06619; EC 2.7.10.2]
- IKBKB (141504197): inhibitor of nuclear factor kappa-B kinase subunit beta [K07209; EC 2.7.11.10]
- IKBKG (141500687): inhibitor of nuclear factor kappa-B kinase subunit gamma [K07210]
- PTPN11 (141501625): tyrosine-protein phosphatase non-receptor type 11 isoform X1 [K07293; EC 3.1.3.48]
- 141515978: LOW QUALITY PROTEIN: tyrosine-protein phosphatase non-receptor type 11-like [K07293; EC 3.1.3.48]
- 141520835: cytochrome P450 family 1 subfamily A1 [K07408; EC 1.14.14.1]
- 141520837: cytochrome P450 family 1 subfamily A2 [K07409; EC 1.14.14.1]
- CYP2E1 (141520796): cytochrome P450 family 2 subfamily E1 [K07415; EC 1.14.14.-]
- 141509501: cytochrome P450 family 2 subfamily F [K07416; EC 1.14.14.1]
- KRAS (141493218): GTPase KRas [K07827]
- NRAS (141488434): GTPase NRas [K07828]
- NOX1 (141500241): NADPH oxidase 1 [K08008]
- CYBA (141498253): cytochrome b-245, alpha polypeptide [K08009]
- NCF2 (141512878): neutrophil cytosolic factor 2 [K08010]
- NCF1 (141488909): neutrophil cytosolic factor 1 [K08011]
- HIF1A (141522482): hypoxia-inducible factor 1 alpha [K08268]
- EPHX2 (141504754): soluble epoxide hydrolase / lipid-phosphate phosphatase [K08726; EC 3.3.2.10, 3.1.3.76]
- ARAF (141497907): A-Raf proto-oncogene serine/threonine-protein kinase [K08845; EC 2.7.11.1]
- ABL2 (141512837): abelson tyrosine-protein kinase 2 [K08887; EC 2.7.10.2]
- ARNT (141488580): aryl hydrocarbon receptor nuclear translocator [K09097]
- FOXO3 (141487772): forkhead box protein O3 [K09408]
- PPIF (141520955): peptidyl-prolyl isomerase F (cyclophilin D) [K09565; EC 5.2.1.8]
- KEAP1 (141500290): kelch-like protein 19 [K10456]
- NDUFB11 (141507284): NADH dehydrogenase (ubiquinone) 1 beta subcomplex subunit 11 [K11351]
- NDUFA12 (141515209): NADH dehydrogenase (ubiquinone) 1 alpha subcomplex subunit 12 [K11352]
- NDUFA13 (141500767): NADH dehydrogenase (ubiquinone) 1 alpha subcomplex subunit 13 [K11353]
- 141513622: lactoperoxidase [K12550; EC 1.11.1.7]
- SLC26A1 (141518186): solute carrier family 26 (sulfate anion transporter), member 1 [K14700]
- SLC26A2 (141506149): solute carrier family 26 (sulfate anion transporter), member 2 [K14701]
- SLC26A6 (141495947): solute carrier family 26 (sulfate anion transporter), member 6 [K14704]
- SLC26A9 (141513047): solute carrier family 26 (sulfate anion transporter), member 9 [K14706]
- 141520936: voltage-dependent anion channel protein 2 [K15040]
- VDAC3 (141504200): voltage-dependent anion channel protein 3 [K15041]
- NOX4 (141508450): NADPH oxidase 4 [K21423; EC 1.6.3.-]
- EPHX3 (141500812): epoxide hydrolase 3 [K22368; EC 3.3.2.10]
- 141512609: epoxide hydrolase 4 [K22369; EC 3.3.-.-]
- EPHX4 (141512610): epoxide hydrolase 4 [K22369; EC 3.3.-.-]

The pathway described above: Chemical carcinogenesis - reactive oxygen species - Macrotis lagotis (bilby)
KEGG pathway mlao05208
Class: Human Diseases > Cancer: overview
